One subsystem of AGORA2 Corynebacterium tuscaniense DNF00037, a genome-scale metabolic model of Corynebacterium tuscaniense DNF00037, version 2.01: 3 reactions and 1 gene.

- 4-Hydroxymethylsalicylate + 2 H+ + NADH + O2 → 4-Hydroxymethylcatechol + CO2 + H2O + NAD+ in the cytosol. salicylate,NADH:oxygen oxidoreductase (EC 1.14.13.1), encoded by HMPREF2129_RS03145. MetaNetX MNXR74932.
- 2 H+ + m-Cresotic acid + NADH + O2 → 4-Methylcatechol + CO2 + H2O + NAD+ in the cytosol. salicylate,NADH:oxygen oxidoreductase (EC 1.14.13.1), encoded by HMPREF2129_RS03145. MetaNetX MNXR60327.
- 3-Methylsalicylate + 2 H+ + NADH + O2 → 3-Methylcatechol + CO2 + H2O + NAD+ in the cytosol. salicylate,NADH:oxygen oxidoreductase (EC 1.14.13.1), encoded by HMPREF2129_RS03145. MetaNetX MNXR60320.

Subsystem: Naphthalene degradation